A KEGG organism pathway
Organism: Sagittula sp. MA-2 (Prokaryotes > Bacteria > Alphaproteobacteria > Sagittula)
Genes are placed on KEGG's reference pathway by orthology. The organism may not use every step.

## Reaction sequence 1
(1) L-Arginine => Agmatine. L-Arginine <=> Agmatine + CO2 (R00566, EC 4.1.1.19). Catalysed by arginine decarboxylase: QNI11_19040.
(2) Agmatine => Putrescine. Agmatine + H2O <=> Putrescine + Urea (R01157, EC 3.5.3.11). Catalysed by agmatinase: speB (QNI11_07795), speB (QNI11_11030), QNI11_14120.
(3) New starting compound: S-Adenosyl-L-methionine => S-Adenosylmethioninamine. S-Adenosyl-L-methionine + H+ <=> S-Adenosylmethioninamine + CO2 (R00178, EC 4.1.1.50). Catalysed by S-adenosylmethionine decarboxylase: speD (QNI11_01255), speD (QNI11_11415).
(4) S-Adenosylmethioninamine + Putrescine => Spermidine. S-Adenosylmethioninamine + Putrescine <=> 5'-Methylthioadenosine + Spermidine (R01920, EC 2.5.1.16). Catalysed by spermidine synthase: speE (QNI11_11420), QNI11_13940.

## Reaction sequence 2
(1) L-Glutamate => L-Glutamyl 5-phosphate. ATP + L-Glutamate <=> ADP + L-Glutamyl 5-phosphate (R00239, EC 2.7.2.11). Catalysed by glutamate 5-kinase: proB (QNI11_10830).
(2) L-Glutamyl 5-phosphate => L-Glutamate 5-semialdehyde. L-Glutamate 5-semialdehyde + Orthophosphate + NADP+ <=> L-Glutamyl 5-phosphate + NADPH + H+ (R03313, EC 1.2.1.41). Catalysed by glutamate-5-semialdehyde dehydrogenase: QNI11_10825.
(3) L-Glutamate 5-semialdehyde <=> (S)-1-Pyrroline-5-carboxylate. L-Glutamate 5-semialdehyde <=> (S)-1-Pyrroline-5-carboxylate + H2O (R03314). Non-enzymatic.
(4) (S)-1-Pyrroline-5-carboxylate <=> L-Proline. L-Proline + NADP+ <=> (S)-1-Pyrroline-5-carboxylate + NADPH + H+ (R01251, EC 1.5.1.2). Catalysed by pyrroline-5-carboxylate reductase: proC (QNI11_00140), QNI11_14515.

## Reaction sequence 3
(1) L-Proline => (S)-1-Pyrroline-5-carboxylate. L-Proline + Quinone <=> (S)-1-Pyrroline-5-carboxylate + Hydroquinone (R01253, EC 1.5.5.2). Catalysed by RHH-type transcriptional regulator, proline utilization regulon repressor / proline dehydrogenase / delta 1-pyrroline-5-carboxylate dehydrogenase: putA (QNI11_01455).
(2) (S)-1-Pyrroline-5-carboxylate <=> L-Glutamate 5-semialdehyde. L-Glutamate 5-semialdehyde <=> (S)-1-Pyrroline-5-carboxylate + H2O (R03314). Non-enzymatic.
(3) L-Glutamate 5-semialdehyde => L-Glutamate. L-Glutamate 5-semialdehyde + NADP+ + H2O <=> L-Glutamate + NADPH + H+ (R13148, EC 1.2.1.88). Catalysed by RHH-type transcriptional regulator, proline utilization regulon repressor / proline dehydrogenase / delta 1-pyrroline-5-carboxylate dehydrogenase: putA.

## Reaction sequence 4 (genes listed for only part of it)
(1) Putrescine => gamma-L-Glutamylputrescine. Reaction R07414. No gene is listed for this step.
(2) gamma-L-Glutamylputrescine => gamma-Glutamyl-gamma-aminobutyraldehyde. gamma-L-Glutamylputrescine + H2O + Oxygen <=> gamma-Glutamyl-gamma-aminobutyraldehyde + Ammonia + Hydrogen peroxide (R07415, EC 1.4.3.-). Catalysed by gamma-glutamylputrescine oxidase: QNI11_14885.
(3) gamma-Glutamyl-gamma-aminobutyraldehyde => 4-(L-gamma-Glutamylamino)butanoate. gamma-Glutamyl-gamma-aminobutyraldehyde + NAD+ + H2O <=> 4-(L-gamma-Glutamylamino)butanoate + NADH + H+ (R07417, EC 1.2.1.99). Catalysed by 4-(gamma-glutamylamino)butanal dehydrogenase: QNI11_05560. Alternatively: gamma-Glutamyl-gamma-aminobutyraldehyde + NADP+ + H2O <=> 4-(L-gamma-Glutamylamino)butanoate + NADPH + H+ (R07418, EC 1.2.1.99). Catalysed by 4-(gamma-glutamylamino)butanal dehydrogenase: QNI11_05560.
(4) 4-(L-gamma-Glutamylamino)butanoate => 4-Aminobutanoate. Reaction R07419. No gene is listed for this step.

## Further reactions
* N4-Acetylaminobutanal => 4-Acetamidobutanoate. N4-Acetylaminobutanal + NAD+ + H2O <=> 4-Acetamidobutanoate + NADH + H+ (R05050, EC 1.2.1.3). Catalysed by aldehyde dehydrogenase (NAD+): QNI11_04165, QNI11_10215.
* (S)-1-Pyrroline-5-carboxylate <=> L-Proline. L-Proline + NAD+ <=> (S)-1-Pyrroline-5-carboxylate + NADH + H+ (R01248, EC 1.5.1.2). Catalysed by pyrroline-5-carboxylate reductase: proC, QNI11_14515.
* L-Ornithine => Putrescine. L-Ornithine <=> Putrescine + CO2 (R00670, EC 4.1.1.17). Catalysed by ornithine decarboxylase: QNI11_07130.
* 4-Guanidinobutanamide => 4-Guanidinobutanoate. 4-Guanidinobutanamide + H2O <=> 4-Guanidinobutanoate + Ammonia (R03180, EC 3.5.1.4). Catalysed by amidase: QNI11_02935, QNI11_08735, QNI11_18795.
* L-Arginine => 5-Guanidino-2-oxopentanoate. L-Arginine + Pyruvate <=> 5-Guanidino-2-oxopentanoate + L-Alanine (R08197, EC 2.6.1.84). Catalysed by arginine:pyruvate transaminase: QNI11_07915.
* 5-Guanidino-2-oxopentanoate => 4-Guanidinobutanal. 5-Guanidino-2-oxopentanoate <=> 4-Guanidinobutanal + CO2 (R03178, EC 4.1.1.75). Catalysed by 5-guanidino-2-oxopentanoate decarboxylase: QNI11_14310.
* 4-Aminobutyraldehyde => 4-Aminobutanoate. 4-Aminobutyraldehyde + NADP+ + H2O <=> 4-Aminobutanoate + NADPH + H+ (R01986, EC 1.2.1.3). Catalysed by aldehyde dehydrogenase (NAD+): QNI11_04165, QNI11_10215.
* 4-Aminobutyraldehyde => 4-Aminobutanoate. 4-Aminobutyraldehyde + NAD+ + H2O <=> 4-Aminobutanoate + NADH + H+ (R02549, EC 1.2.1.3). Catalysed by aldehyde dehydrogenase (NAD+): QNI11_04165, QNI11_10215.
* Putrescine => 4-Aminobutyraldehyde. Putrescine + Pyruvate <=> 4-Aminobutyraldehyde + L-Alanine (R08714, EC 2.6.1.113). Catalysed by putrescine---pyruvate transaminase: QNI11_20395.
* Creatine => Urea + Sarcosine. Creatine + H2O <=> Sarcosine + Urea (R01566, EC 3.5.3.3). Catalysed by creatinase: QNI11_22140.
* Creatinine <=> Creatine. Creatinine + H2O <=> Creatine (R01884, EC 3.5.2.10). Catalysed by creatinine amidohydrolase: QNI11_24765, QNI11_27335.
* Creatinine => N-Methylhydantoin. Creatinine + H2O <=> N-Methylhydantoin + Ammonia (R02922, EC 3.5.4.21). Catalysed by cytosine/creatinine deaminase: QNI11_19580.
* N-Methylhydantoin <=> N-Carbamoylsarcosine. ATP + N-Methylhydantoin + 2 H2O <=> ADP + Orthophosphate + N-Carbamoylsarcosine (R03187, EC 3.5.2.14). Catalysed by N-methylhydantoinase A: QNI11_24805; N-methylhydantoinase B: QNI11_24800.
* L-Glutamate 5-semialdehyde => L-Glutamate. L-Glutamate 5-semialdehyde + NAD+ + H2O <=> L-Glutamate + NADH + H+ (R00245, EC 1.2.1.88). Catalysed by RHH-type transcriptional regulator, proline utilization regulon repressor / proline dehydrogenase / delta 1-pyrroline-5-carboxylate dehydrogenase: putA.
* (S)-1-Pyrroline-5-carboxylate => L-Glutamate. (S)-1-Pyrroline-5-carboxylate + NAD+ + 2 H2O <=> L-Glutamate + NADH + H+ (R00707, EC 1.2.1.88). Catalysed by RHH-type transcriptional regulator, proline utilization regulon repressor / proline dehydrogenase / delta 1-pyrroline-5-carboxylate dehydrogenase: putA.
* L-1-Pyrroline-3-hydroxy-5-carboxylate => Hydroxyproline. Hydroxyproline + NAD+ <=> L-1-Pyrroline-3-hydroxy-5-carboxylate + NADH + H+ (R03291, EC 1.5.1.2). Catalysed by pyrroline-5-carboxylate reductase: proC, QNI11_14515.
* L-1-Pyrroline-3-hydroxy-5-carboxylate => Hydroxyproline. Hydroxyproline + NADP+ <=> L-1-Pyrroline-3-hydroxy-5-carboxylate + NADPH + H+ (R03293, EC 1.5.1.2). Catalysed by pyrroline-5-carboxylate reductase: proC, QNI11_14515.
* L-4-Hydroxyglutamate semialdehyde => L-erythro-4-Hydroxyglutamate. L-erythro-4-Hydroxyglutamate + NADH + H+ <=> L-4-Hydroxyglutamate semialdehyde + NAD+ + H2O (R05051, EC 1.2.1.88). Catalysed by RHH-type transcriptional regulator, proline utilization regulon repressor / proline dehydrogenase / delta 1-pyrroline-5-carboxylate dehydrogenase: putA.
* L-erythro-4-Hydroxyglutamate => (4R)-4-Hydroxy-2-oxoglutarate. L-erythro-4-Hydroxyglutamate + 2-Oxoglutarate <=> (4R)-4-Hydroxy-2-oxoglutarate + L-Glutamate (R05052, EC 2.6.1.1). Catalysed by aspartate aminotransferase: QNI11_01415, QNI11_24205; aspartate aminotransferase: QNI11_02085.
* L-erythro-4-Hydroxyglutamate => (4R)-4-Hydroxy-2-oxoglutarate. D-Aspartate + (4R)-4-Hydroxy-2-oxoglutarate <=> Oxaloacetate + L-erythro-4-Hydroxyglutamate (R05053, EC 2.6.1.21). Catalysed by D-alanine transaminase: QNI11_18080.
* L-1-Pyrroline-3-hydroxy-5-carboxylate => L-erythro-4-Hydroxyglutamate. L-1-Pyrroline-3-hydroxy-5-carboxylate + NAD+ + 2 H2O <=> L-erythro-4-Hydroxyglutamate + NADH + H+ (R04444, EC 1.2.1.88). Catalysed by RHH-type transcriptional regulator, proline utilization regulon repressor / proline dehydrogenase / delta 1-pyrroline-5-carboxylate dehydrogenase: putA.
* L-1-Pyrroline-3-hydroxy-5-carboxylate => L-erythro-4-Hydroxyglutamate. L-1-Pyrroline-3-hydroxy-5-carboxylate + NADP+ + 2 H2O <=> L-erythro-4-Hydroxyglutamate + NADPH + H+ (R04445, EC 1.2.1.88). Catalysed by RHH-type transcriptional regulator, proline utilization regulon repressor / proline dehydrogenase / delta 1-pyrroline-5-carboxylate dehydrogenase: putA.
* Peptide => L-Proline. Peptide + H2O <=> L-Proline + Peptide (R00135, EC 3.4.11.5). Catalysed by proline iminopeptidase: pip (QNI11_21160).
* trans-3-Hydroxy-L-proline => 1-Pyrroline-2-carboxylate. trans-3-Hydroxy-L-proline <=> 1-Pyrroline-2-carboxylate + H2O (R04374, EC 4.2.1.77). Catalysed by trans-L-3-hydroxyproline dehydratase: QNI11_19060.

Name of this pathway: Arginine and proline metabolism - Sagittula sp. MA-2
KEGG pathway sagz00330
Class: Metabolism > Amino acid metabolism

## Modules complete in this genome
* Polyamine biosynthesis, arginine => agmatine => putrescine => spermidine (M00133)
* Proline biosynthesis, glutamate => proline (M00015)
* Proline degradation, proline => glutamate (M00970)
